Organism: Adlercreutzia equolifaciens DSM 19450, genome GCF_000478885.1 (Actinomycetota); 2 of 18 orthologous groups of one pathway present.

- VirB4, Type IV secretion system ATPase VirB4 (COG3451): AEQU_RS00305 (WP_009305522.1, 769 aa)
- VirD4, Type IV secretion/DNA transfer system ATPase VirD4/TraG/TraD (COG3505): AEQU_RS00285 (WP_022738126.1, 606 aa)
Not found in this genome: VirB1 (COG6031), VirB2 (COG3838), VirB3 (COG3702), VirB5 (COG6032), VirB6 (COG3704), VirB7 (COG6033), VirB8 (COG3736), VirB9 (COG3504), VirB10 (COG2948), VirB11 (COG0630), VirD2 (COG3843), VirJ (COG3946), TraF (COG4959), TrbD (COG5268), TrbF (COG3701), TrbL (COG3846)

Pathway or system: Type IV secretion system.
